Pathway: Sulfur relay system - Cohnella candida
KEGG pathway coh04122
Organism: Cohnella candida (Prokaryotes > Bacteria > Bacilli > Cohnella)
The steps and any description are KEGG's general ones. This genome's genes are matched to them by orthology.
Class: Genetic Information Processing > Folding, sorting and degradation

Ubiquitin and ubiquitin-like proteins (Ubls) are signalling messengers that control many cellular functions, such as cell proliferation, apoptosis, and DNA repair. It is suggested that Ub-protein modification evolved from prokaryotic sulfurtransfer systems. Molybdenum cofactor (Moco) and thiamin are sulfur-containing cofactors whose biosynthesis includes a key sulfur transfer step that uses unique sulfur carrier proteins, MoaD and ThiS. Ubiquitin, MoaD, and ThiS are all structurally related proteins whose C-termini are activated through adenylation by homologous E1-like enzymes. s2T biosynthesis may share similar chemistry with Moco and thiamin synthesis. In Saccharomyces cerevisiae, Urm1 and Uba4 function as part of a ubl protein conjugation system, though they have sequence homology to bacterial sulfur-transfer enzymes and the ability to function in sulfur transfer.

## Interactions and regulation (reference wiring, genes placed by orthology)
- EAV92_03220 [iscS]/EAV92_03810 [iscS] activates EAV92_20700 [TST].
- EAV92_17955 [moaD]/EAV92_12235 [moaX] binds EAV92_17950 [moeB].
- EAV92_17955 [moaD]/EAV92_12235 [moaX] activates EAV92_12235 [moaX].
- EAV92_03220 [iscS]/EAV92_03810 [iscS] activates EAV92_17950 [moeB].
- EAV92_03220 [iscS]/EAV92_03810 [iscS] activates thiI.

## Genes
- EAV92_03220: cysteine desulfurase [K04487; EC 2.8.1.7]
- EAV92_03810: cysteine desulfurase [K04487; EC 2.8.1.7]
- EAV92_20700: sulfurtransferase [K01011; EC 2.8.1.1, 2.8.1.2]
- mnmA (EAV92_03210): tRNA 2-thiouridine(34) synthase MnmA [K00566; EC 2.8.1.13]
- moaA (EAV92_10535): GTP 3',8-cyclase MoaA [K03639; EC 4.1.99.22]
- EAV92_17955: MoaD/ThiS family protein [K03636]
- EAV92_12235: molybdopterin converting factor [K21142; EC 2.8.1.12]
- EAV92_17950: thiazole biosynthesis adenylyltransferase ThiF [K21029; EC 2.7.7.80]
- moaC (EAV92_15085): cyclic pyranopterin monophosphate synthase MoaC [K03637; EC 4.6.1.17]
- EAV92_15080: MogA/MoaB family molybdenum cofactor biosynthesis protein [K03831; EC 2.7.7.75]
- EAV92_14315: MogA/MoaB family molybdenum cofactor biosynthesis protein [K03638; EC 2.7.7.75]
- thiI (EAV92_03815): tRNA 4-thiouridine(8) synthase ThiI [K03151; EC 2.8.1.4]
